TRNA-queuosine biosynthesis in Chelatococcus caeni

Class: tRNA modification. Proteins placed by automatic annotation (unreviewed entries).

Member: preQ1 synthase (EC 1.7.1.13). Genes: queF (GGR16_001182, A0A840BZK8)
  7-aminomethyl-7-carbaguanine + 2 NADP(+) = 7-cyano-7-carbaguanine + 2 NADPH + 3 H(+) [RHEA:13409]
Member: tRNA-guanosine(34) preQ1 transglycosylase (EC 2.4.2.29). Genes: tgt (GGR16_001073, A0A840C0N8)
  7-aminomethyl-7-carbaguanine + guanosine(34) in tRNA = 7-aminomethyl-7-carbaguanosine(34) in tRNA + guanine [RHEA:24104]
Member: S-adenosylmethionine:tRNA ribosyltransferase-isomerase (EC 2.4.99.17). Genes: queA (GGR16_001072, A0A840BZ83)
  7-aminomethyl-7-carbaguanosine(34) in tRNA + S-adenosyl-L-methionine = epoxyqueuosine(34) in tRNA + adenine + L-methionine + 2 H(+) [RHEA:32155]
Member: epoxyqueuosine reductase (EC 1.17.99.6). Genes: queG (GGR16_002143, A0A840BVV5)
  epoxyqueuosine(34) in tRNA + AH2 = queuosine(34) in tRNA + A + H2O [RHEA:32159]
